Valine, leucine, and isoleucine metabolism in Catenibacterium mitsuokai ERR2221198
Subsystem of AGORA2 Catenibacterium mitsuokai ERR2221198, a genome-scale metabolic model of Catenibacterium mitsuokai ERR2221198, version 2.01. It holds 20 reactions and 9 genes.

reaction | equation | compartment | EC | gene rule | PMID
23DHMPO: (R)-2,3-Dihydroxy-3-methylpentanoate:NADP+ oxidoreductase | (R)-2,3-Dihydroxy-3-methylpentanoate + Nicotinamide adenine dinucleotide phosphate <=> (R)-3-Hydroxy-3-methyl-2-oxopentanoate + proton + Nicotinamide adenine dinucleotide phosphate - reduced | cytosol | 1.1.1.86 | ERR2221198.contigs.RAST.CDS.495 | -
2AHBUTI: (S)-2-Aceto-2-hydroxybutanoate isomerase | (S)-2-Aceto-2-hydroxybutanoate <=> (R)-3-Hydroxy-3-methyl-2-oxopentanoate | cytosol | 1.1.1.86, 5.4.99.3 | ERR2221198.contigs.RAST.CDS.495 | -
DHAD1: dihydroxy-acid dehydratase (2,3-dihydroxy-3-methylbutanoate) | (R)-2,3-Dihydroxy-3-methylbutanoate => 3-methyl-2-oxobutanoate + Water | cytosol | 4.2.1.9 | ERR2221198.contigs.RAST.CDS.609 | -
3MOBS: 3-methyl-2-oxobutanoate synthase | 3-Carboxy-3-hydroxy-4-methylpentanoate + Coenzyme A + proton <=> 3-methyl-2-oxobutanoate + Acetyl-CoA + Water | cytosol | 2.3.3.13, 4.1.3.12 | ERR2221198.contigs.RAST.CDS.493 | -
VALTA: Valine Transaminase | 2-Oxoglutarate + L-valine <=> 3-methyl-2-oxobutanoate + L-glutamate | cytosol | 2.6.1.42, 2.6.1.6 | ERR2221198.contigs.RAST.CDS.514 | -
ILETA: Isoleucine Transaminase | 2-Oxoglutarate + L-isoleucine <=> 3-methyl-2-oxopentanoate + L-glutamate | cytosol | 2.6.1.42 | ERR2221198.contigs.RAST.CDS.514 | -
OIVD3: 2-oxoisovalerate dehydrogenase (acylating; 3-methyl-2-oxopentanoate) | 3-methyl-2-oxopentanoate + Coenzyme A + Nicotinamide adenine dinucleotide => 2-methylbutanoyl-CoA(4-) + Carbon dioxide + Nicotinamide adenine dinucleotide - reduced | cytosol | 1.2.1.25 | - | -
LEUTA: Leucine Transaminase | 2-Oxoglutarate + L-leucine <=> 4-methyl-2-oxopentanoate + L-glutamate | cytosol | 2.6.1.42, 2.6.1.6, 2.6.1.67 | ERR2221198.contigs.RAST.CDS.514 | -
OIVD1r: 2-oxoisovalerate dehydrogenase (acylating; 4-methyl-2-oxopentaoate) | 4-methyl-2-oxopentanoate + Coenzyme A + Nicotinamide adenine dinucleotide <=> Carbon dioxide + Isovaleryl-CoA + Nicotinamide adenine dinucleotide - reduced | cytosol | 1.2.1.25 | - | -
DHAD2: Dihydroxy-acid dehydratase (2,3-dihydroxy-3-methylpentanoate) | (R)-2,3-Dihydroxy-3-methylpentanoate => 3-methyl-2-oxopentanoate + Water | cytosol | 4.2.1.9 | ERR2221198.contigs.RAST.CDS.609 | -
IPMDr: 3-isopropylmalate dehydrogenase (EC 1.1.1.85) | 3-Carboxy-2-hydroxy-4-methylpentanoate + Nicotinamide adenine dinucleotide <=> 3-Carboxy-4-methyl-2-oxopentanoate + proton + Nicotinamide adenine dinucleotide - reduced | cytosol | 1.1.1.85 | ERR2221198.contigs.RAST.CDS.608 | -
IPPMIa: 3-isopropylmalate dehydratase | 3-Carboxy-2-hydroxy-4-methylpentanoate <=> 2-Isopropylmaleate + Water | cytosol | 4.2.1.33 | ERR2221198.contigs.RAST.CDS.607 or ERR2221198.contigs.RAST.CDS.606 or (ERR2221198.contigs.RAST.CDS.607 and ERR2221198.contigs.RAST.CDS.606) | -
IPPMIb: 2-isopropylmalate hydratase | 2-Isopropylmaleate + Water <=> 3-Carboxy-3-hydroxy-4-methylpentanoate | cytosol | 4.2.1.33 | ERR2221198.contigs.RAST.CDS.607 or ERR2221198.contigs.RAST.CDS.606 or (ERR2221198.contigs.RAST.CDS.607 and ERR2221198.contigs.RAST.CDS.606) | -
KARA1: ketol-acid reductoisomerase (2,3-dihydroxy-3-methylbutanoate) | (R)-2,3-Dihydroxy-3-methylbutanoate + Nicotinamide adenine dinucleotide phosphate <=> (S)-2-Acetolactate + proton + Nicotinamide adenine dinucleotide phosphate - reduced | cytosol | 1.1.1.86 | ERR2221198.contigs.RAST.CDS.495 | -
ACLS_b: 2-Acetolactate pyruvate-lyase (carboxylating) | (S)-2-Acetolactate + Thiamine diphosphate <=> Hydroxy ethyl Thiamin diphosphate + Pyruvate | cytosol | 2.2.1.6 | ERR2221198.contigs.RAST.CDS.494 and ERR2221198.contigs.RAST.CDS.610 | -
ACHBPL: (S)-2-Aceto-2-hydroxybutanoate pyruvate-lyase (carboxylating) | 2-Oxobutanoate + Hydroxy ethyl Thiamin diphosphate <=> (S)-2-Aceto-2-hydroxybutanoate + Thiamine diphosphate | cytosol | 2.2.1.6 | ERR2221198.contigs.RAST.CDS.610 and ERR2221198.contigs.RAST.CDS.494 | -
ACLS_a: pyruvatethiamin diphosphate acetaldehydetransferase | proton + Pyruvate + Thiamine diphosphate => Carbon dioxide + Hydroxy ethyl Thiamin diphosphate | cytosol | 2.2.1.6 | ERR2221198.contigs.RAST.CDS.494 and ERR2221198.contigs.RAST.CDS.610 | -
ALACI: (S)-2-Acetolactate isomerase | (S)-2-Acetolactate <=> 2-Oxo-3-hydroxyisovalerate | cytosol | 5.4.99.3, 1.1.1.86 | ERR2221198.contigs.RAST.CDS.495 | -
KARA3: ketol-acid reductoisomerase (2,3-dihydroxy-3-methylbutanoate) | (R)-2,3-Dihydroxy-3-methylbutanoate + Nicotinamide adenine dinucleotide phosphate <=> 2-Oxo-3-hydroxyisovalerate + proton + Nicotinamide adenine dinucleotide phosphate - reduced | cytosol | 1.1.1.86 | ERR2221198.contigs.RAST.CDS.495 | -
VALO: Valine oxidation by gut bacteria | 4 Water + 5 L-valine => Carbon dioxide + proton + 6 Isobutyrate, 2-Methylpropanoate + 5 Ammonium | cytosol | - | - | -

Genes: ERR2221198.contigs.RAST.CDS.495, ERR2221198.contigs.RAST.CDS.493, ERR2221198.contigs.RAST.CDS.610, ERR2221198.contigs.RAST.CDS.494, ERR2221198.contigs.RAST.CDS.609, ERR2221198.contigs.RAST.CDS.514, ERR2221198.contigs.RAST.CDS.608, ERR2221198.contigs.RAST.CDS.607, ERR2221198.contigs.RAST.CDS.606